One subsystem of Nostoc_muscorum_FACHB-395_SEED_model (elenagasl/regolith-fertilization-models), a genome-scale metabolic model of Desmonostoc muscorum: 7 reactions and 6 genes.
The model file names no subsystems; reactions are grouped by the subsystem or pathway that their identifiers have in BiGG, VMH, KEGG or MetaCyc, so a group may be only a fragment of its pathway.

- LL-2,6-Diaminopimelate <-> meso-2,6-Diaminopimelate in the cytosol_0. LL-2,6-Diaminoheptanedioate 2-epimerase (EC 5.1.1.7), encoded by fig|2692907.3.peg.2651.
- H+ + meso-2,6-Diaminopimelate -> CO2 + L-Lysine in the cytosol_0. meso 2 6 diaminoheptanedioate carboxy lyase L lysine forming (EC 4.1.1.20), encoded by fig|2692907.3.peg.5542 or fig|2692907.3.peg.1863.
- UDP-N-acetylmuramoyl-L-alanyl-D-glutamate + ATP + meso-2,6-Diaminopimelate -> ADP + H+ + Phosphate + UDP-N-acetylmuramoyl-L-alanyl-D-gamma-glutamyl-meso-2-6-diaminopimelate in the cytosol_0. UDP N acetylmuramoyl L alanyl D glutamate L meso 2 6 diaminoheptanedioate gamma ligase ADP forming (EC 6.3.2.13), encoded by unknown gene.
- Ala-Ala + ATP + UDP-N-acetylmuramoyl-L-alanyl-D-gamma-glutamyl-meso-2-6-diaminopimelate -> UDP-N-acetylmuramoyl-L-alanyl-D-glutamyl-6-carboxy-L-lysyl-D-alanyl- D-alanine + H+ + ADP + Phosphate in the cytosol_0. UDP N acetylmuramoyl L alanyl D glutamyl meso 2 6 diaminoheptanedioate D alanyl D alanine ligaseADP forming (EC 6.3.2.10, 6.3.2.15), encoded by unknown gene.
- L-2-Amino-6-oxopimelate -> H2O + H+ + tetrahydrodipicolinate in the cytosol_0. rxn03012 (EC 3.5.99.-), encoded by unknown gene.
- 2-Oxoglutarate + LL-2,6-Diaminopimelate -> H2O + L-Glutamate + H+ + tetrahydrodipicolinate in the cytosol_0. LL-2,6-diaminoheptanedioate:2-oxoglutarate aminotransferase (EC 2.6.1.83), encoded by fig|2692907.3.peg.4456.
- H2O + Acetyl-CoA + 2-Oxoglutarate -> CoA + H+ + Homocitrate in the cytosol_0. acetyl CoA 2 oxoglutarate C acetyltransferase thioester hydrolysing carboxymethyl forming (EC 2.3.3.14, 4.1.3.21), encoded by fig|2692907.3.peg.4084 or fig|2692907.3.peg.3396.

Subsystem: Lysine biosynthesis